A KEGG organism pathway
Organism: Grimontia kaedaensis (Prokaryotes > Bacteria > other Gammaproteobacteria > Grimontia)
The steps and any description are KEGG's general ones. This genome's genes are matched to them by orthology.

Reaction sequence 1
1) Phosphatidate => CDP-diacylglycerol. CTP + Phosphatidate <=> Diphosphate + CDP-diacylglycerol (R01799, EC 2.7.7.41). Catalysed by phosphatidate cytidylyltransferase: K6Q96_03370.
2) CDP-diacylglycerol => Phosphatidylserine. CDP-diacylglycerol + L-Serine <=> CMP + Phosphatidylserine (R01800, EC 2.7.8.8). Catalysed by CDP-diacylglycerol---serine O-phosphatidyltransferase: pssA (K6Q96_16035).
3) Phosphatidylserine => Phosphatidylethanolamine. Phosphatidylserine <=> Phosphatidylethanolamine + CO2 (R02055, EC 4.1.1.65). Catalysed by phosphatidylserine decarboxylase: asd (K6Q96_15580).

Further reactions
1,2-Diacyl-sn-glycerol => Phosphatidate. ATP + 1,2-Diacyl-sn-glycerol <=> ADP + Phosphatidate (R02240, EC 2.7.1.107). Catalysed by diacylglycerol kinase (ATP): K6Q96_17200.
Phosphatidylcholine => 1-Acyl-sn-glycero-3-phosphocholine. Phosphatidylcholine + H2O <=> 1-Acyl-sn-glycero-3-phosphocholine + Fatty acid (R01315, EC 3.1.1.4). Catalysed by phospholipase A1/A2: K6Q96_19405.
Phosphatidylcholine => 2-Acyl-sn-glycero-3-phosphocholine. Phosphatidylcholine + H2O <=> 2-Acyl-sn-glycero-3-phosphocholine + Fatty acid (R01316, EC 3.1.1.32). Catalysed by phospholipase A1/A2: K6Q96_19405.
sn-Glycero-3-phosphocholine => sn-Glycerol 3-phosphate + Choline. sn-Glycero-3-phosphocholine + H2O <=> Choline + sn-Glycerol 3-phosphate (R01030, EC 3.1.4.46). Catalysed by glycerophosphoryl diester phosphodiesterase: K6Q96_06435, K6Q96_08190, K6Q96_11520.
sn-Glycerol 3-phosphate <=> Glycerone phosphate. sn-Glycerol 3-phosphate + NAD+ <=> Glycerone phosphate + NADH + H+ (R00842, EC 1.1.1.94). Catalysed by glycerol-3-phosphate dehydrogenase (NAD(P)+): gpsA (K6Q96_00765).
1-Acyl-sn-glycerol 3-phosphate => Phosphatidate. Phosphatidate + CoA <=> 1-Acyl-sn-glycerol 3-phosphate + Acyl-CoA (R02241, EC 2.3.1.51). Catalysed by 1-acyl-sn-glycerol-3-phosphate acyltransferase: K6Q96_14625.
sn-Glycerol 3-phosphate <=> Glycerone phosphate. sn-Glycerol 3-phosphate + NADP+ <=> Glycerone phosphate + NADPH + H+ (R00844, EC 1.1.1.94). Catalysed by glycerol-3-phosphate dehydrogenase (NAD(P)+): gpsA.
sn-Glycerol 3-phosphate <=> Glycerone phosphate. sn-Glycerol 3-phosphate + FAD <=> Glycerone phosphate + FADH2 (R00848, EC 1.1.5.3). Catalysed by glycerol-3-phosphate dehydrogenase: glpD (K6Q96_00435).
sn-Glycerol 3-phosphate => 1-Acyl-sn-glycerol 3-phosphate. sn-Glycerol 3-phosphate + Acyl-CoA <=> 1-Acyl-sn-glycerol 3-phosphate + CoA (R00851, EC 2.3.1.15). Catalysed by glycerol-3-phosphate O-acyltransferase: plsB (K6Q96_00455).
sn-Glycerol 3-phosphate => 1-Acyl-sn-glycerol 3-phosphate. Acyl phosphate + sn-Glycerol 3-phosphate <=> 1-Acyl-sn-glycerol 3-phosphate + Orthophosphate (R12241, EC 2.3.1.275). Catalysed by acyl phosphate:glycerol-3-phosphate acyltransferase: plsY (K6Q96_14735).
Phosphatidylserine => 2-Acyl-sn-glycero-3-phosphoserine. Phosphatidylserine + H2O <=> 2-Acyl-sn-glycero-3-phosphoserine + Fatty acid (R04034, EC 3.1.1.32). Catalysed by phospholipase A1/A2: K6Q96_19405.
Phosphatidylethanolamine => 1-Acyl-sn-glycero-3-phosphoethanolamine. Phosphatidylethanolamine + H2O <=> 1-Acyl-sn-glycero-3-phosphoethanolamine + Fatty acid (R02053, EC 3.1.1.4). Catalysed by phospholipase A1/A2: K6Q96_19405.
sn-Glycero-3-phosphoethanolamine => Ethanolamine + sn-Glycerol 3-phosphate. sn-Glycero-3-phosphoethanolamine + H2O <=> Ethanolamine + sn-Glycerol 3-phosphate (R01470, EC 3.1.4.46). Catalysed by glycerophosphoryl diester phosphodiesterase: K6Q96_06435, K6Q96_08190, K6Q96_11520.
Phosphatidylethanolamine => 2-Acyl-sn-glycero-3-phosphoethanolamine. Phosphatidylethanolamine + H2O <=> 2-Acyl-sn-glycero-3-phosphoethanolamine + Fatty acid (R02054, EC 3.1.1.32). Catalysed by phospholipase A1/A2: K6Q96_19405.
CDP-diacylglycerol => Phosphatidylglycerophosphate. CDP-diacylglycerol + sn-Glycerol 3-phosphate <=> CMP + Phosphatidylglycerophosphate (R01801, EC 2.7.8.5). Catalysed by CDP-diacylglycerol---glycerol-3-phosphate 3-phosphatidyltransferase: pgsA (K6Q96_10310).
Phosphatidylglycerophosphate => Phosphatidylglycerol. Phosphatidylglycerophosphate + H2O <=> Phosphatidylglycerol + Orthophosphate (R02029, EC 3.1.3.27). Catalysed by phosphatidylglycerophosphatase A: pgpA (K6Q96_13340).
Phosphatidylglycerol => Cardiolipin. 2 Phosphatidylglycerol <=> Cardiolipin + Glycerol (R07390, EC 2.7.8.-). Catalysed by cardiolipin synthase A/B: cls (K6Q96_05820).
Phosphatidylglycerol => Cardiolipin. Phosphatidylglycerol + Phosphatidylethanolamine <=> Cardiolipin + Ethanolamine (R11062, EC 2.7.8.-). Catalysed by cardiolipin synthase C: K6Q96_08040.

Other genes on the map
K6Q96_00350: alpha/beta fold hydrolase [K01048; EC 3.1.1.5]

This pathway is Glycerophospholipid metabolism - Grimontia kaedaensis.
KEGG pathway gkd00564
Class: Metabolism > Lipid metabolism

Modules complete in this genome
Phosphatidylethanolamine (PE) biosynthesis, PA => PS => PE (M00093)
